(S)-allantoin degradation in Streptomyces oceani

Class: Nitrogen metabolism. Proteins placed by automatic annotation (unreviewed entries).

Sub-pathway: (S)-ureidoglycolate from allantoate (aminidohydrolase route)
Step 1 of 1: allantoicase (EC 3.5.3.4). Genes: alc (AN216_08765, A0A1E7KK72)
  allantoate + H2O = (S)-ureidoglycolate + urea [RHEA:11016]
